Coenzyme A biosynthesis in Candidatus Tokpelaia hoelldobleri

Class: Cofactor biosynthesis. Proteins placed by automatic annotation (unreviewed entries).

Sub-pathway: CoA from (R)-pantothenate
Step 1 of 5: pantothenate kinase (EC 2.7.1.33). Genes: coaA (BHV28_12300, A0A1U9JVL3)
  (R)-pantothenate + ATP = (R)-4'-phosphopantothenate + ADP + H(+) [RHEA:16373]
Step 3 of 5: phosphopantothenoylcysteine decarboxylase (EC 4.1.1.36); phosphopantothenate--cysteine ligase (CTP) (EC 6.3.2.5). Genes: coaBC (BHV28_01030, A0A1U9JSJ6)
  N-[(R)-4-phosphopantothenoyl]-L-cysteine + H(+) = (R)-4'-phosphopantetheine + CO2 [RHEA:16793]
  (R)-4'-phosphopantothenate + L-cysteine + CTP = N-[(R)-4-phosphopantothenoyl]-L-cysteine + CMP + diphosphate + H(+) [RHEA:19397]
Step 4 of 5: pantetheine-phosphate adenylyltransferase (EC 2.7.7.3). Genes: coaD (BHV28_08500, A0A1U9JUK7)
  (R)-4'-phosphopantetheine + ATP + H(+) = 3'-dephospho-CoA + diphosphate [RHEA:19801]
